CTP biosynthesis via de novo pathway in Paxillus involutus ATCC 200175

Class: Pyrimidine metabolism. Proteins placed by automatic annotation (unreviewed entries).

Sub-pathway: CTP from UDP
Step 2 of 2: CTP synthase (glutamine hydrolyzing) (EC 6.3.4.2). Genes: PAXINDRAFT_169705 (A0A0C9TWB3)
  UTP + L-glutamine + ATP + H2O = CTP + L-glutamate + ADP + phosphate + 2 H(+) [RHEA:26426]
